A KEGG organism pathway
Organism: Fischerella sp. NIES-3754 (Prokaryotes > Bacteria > Cyanobacteriota > Fischerella)
Projected from a reference pathway through KEGG orthologs, so not all of it need apply to this organism.

Reaction sequence 1 (genes listed for only part of it):
Step 1: Acetyl-CoA => Pyruvate. 2 Reduced ferredoxin + Acetyl-CoA + CO2 + 2 H+ <=> 2 Oxidized ferredoxin + Pyruvate + CoA (R01196, EC 1.2.7.1). Catalysed by pyruvate-ferredoxin/flavodoxin oxidoreductase: FIS3754_23450, FIS3754_27370. Alternatively: Pyruvate + CoA + Oxidized flavodoxin <=> Acetyl-CoA + CO2 + Reduced flavodoxin (R10866, EC 1.2.8.1). Catalysed by pyruvate-ferredoxin/flavodoxin oxidoreductase: FIS3754_23450, FIS3754_27370.
Step 2: Pyruvate => Phosphoenolpyruvate. ATP + Pyruvate + H2O <=> AMP + Phosphoenolpyruvate + Orthophosphate (R00199, EC 2.7.9.2). Catalysed by pyruvate, water dikinase: FIS3754_20190, FIS3754_37050, FIS3754_49600.
Step 3: Phosphoenolpyruvate => Oxaloacetate. Orthophosphate + Oxaloacetate <=> H2O + Phosphoenolpyruvate + CO2 (R00345, EC 4.1.1.31). Catalysed by phosphoenolpyruvate carboxylase: FIS3754_44450.
Step 4: Oxaloacetate => (S)-Malate. (S)-Malate + NAD+ <=> Oxaloacetate + NADH + H+ (R00342, EC 1.1.1.37). Catalysed by malate dehydrogenase: FIS3754_09590.
Step 5: (S)-Malate <=> Fumarate. Reaction R01082. No gene is listed for this step.
Step 6: Fumarate <=> Succinate. Quinone + Succinate <=> Hydroquinone + Fumarate (R02164, EC 1.3.5.1). Catalysed by succinate dehydrogenase flavoprotein subunit: FIS3754_01830; succinate dehydrogenase iron-sulfur subunit: FIS3754_20000; succinate dehydrogenase cytochrome b subunit: FIS3754_04800.
Step 7: Succinate => Succinyl-CoA. ATP + Succinate + CoA <=> ADP + Orthophosphate + Succinyl-CoA (R00405, EC 6.2.1.5). Catalysed by succinyl-CoA synthetase alpha subunit: FIS3754_49250; succinyl-CoA synthetase beta subunit: FIS3754_49260.
Step 8: Succinyl-CoA => 2-Oxoglutarate. Reaction R01197. No gene is listed for this step.
Step 9: 2-Oxoglutarate => Isocitrate. Isocitrate + NADP+ <=> 2-Oxoglutarate + CO2 + NADPH + H+ (R00267, EC 1.1.1.42). Catalysed by isocitrate dehydrogenase: FIS3754_37790.
Step 10: Isocitrate => cis-Aconitate. Isocitrate <=> cis-Aconitate + H2O (R01900, EC 4.2.1.3). Catalysed by aconitate hydratase 2 / 2-methylisocitrate dehydratase: FIS3754_31790.
Step 11: cis-Aconitate => Citrate. Citrate <=> cis-Aconitate + H2O (R01325, EC 4.2.1.3). Catalysed by aconitate hydratase 2 / 2-methylisocitrate dehydratase: FIS3754_31790.
Step 12: Citrate => (3S)-Citryl-CoA. Reaction R01322. No gene is listed for this step.
Step 13: (3S)-Citryl-CoA => Oxaloacetate + Acetyl-CoA. Reaction R00354. No gene is listed for this step.

Further reactions:
* Acetyl-CoA => Malonyl-CoA. ATP + Acetyl-CoA + HCO3- <=> ADP + Orthophosphate + Malonyl-CoA (R00742, EC 6.4.1.2). Catalysed by acetyl-CoA carboxylase, biotin carboxylase subunit: FIS3754_20060; acetyl-CoA carboxylase carboxyl transferase subunit alpha: FIS3754_06330; acetyl-CoA carboxylase carboxyl transferase subunit beta: FIS3754_34690; acetyl-CoA carboxylase biotin carboxyl carrier protein: FIS3754_17310.
* 10-Formyltetrahydrofolate => 5,10-Methenyltetrahydrofolate. 5,10-Methenyltetrahydrofolate + H2O <=> 10-Formyltetrahydrofolate + H+ (R01655, EC 3.5.4.9). Catalysed by methylenetetrahydrofolate dehydrogenase (NADP+) / methenyltetrahydrofolate cyclohydrolase: FIS3754_39630.
* 5,10-Methenyltetrahydrofolate => 5,10-Methylenetetrahydrofolate. 5,10-Methylenetetrahydrofolate + NADP+ <=> 5,10-Methenyltetrahydrofolate + NADPH (R01220, EC 1.5.1.5). Catalysed by methylenetetrahydrofolate dehydrogenase (NADP+) / methenyltetrahydrofolate cyclohydrolase: FIS3754_39630.
* 5,10-Methylenetetrahydrofolate => 5-Methyltetrahydrofolate. 5-Methyltetrahydrofolate + NAD+ <=> 5,10-Methylenetetrahydrofolate + NADH + H+ (R07168, EC 1.5.1.54). Catalysed by methylenetetrahydrofolate reductase (NADH): FIS3754_48840.
* Acetyl phosphate <=> Acetate. ATP + Acetate <=> ADP + Acetyl phosphate (R00315, EC 2.7.2.1). Catalysed by acetate kinase: FIS3754_20680.
* Acetate => Acetyl-CoA. ATP + Acetate + CoA <=> AMP + Diphosphate + Acetyl-CoA (R00235, EC 6.2.1.1). Catalysed by acetyl-CoA synthetase: FIS3754_32120.

The pathway described above: Carbon fixation pathways in prokaryotes - Fischerella sp. NIES-3754
KEGG pathway fis00720
Class: Metabolism > Energy metabolism
